Glyoxylate and dicarboxylate metabolism in Marinobacter similis
Subsystem of KBase model GCF_000830985.1, a genome-scale metabolic model of Marinobacter similis. It holds 14 reactions and 13 genes.
The model file names no subsystems; reactions are grouped by the subsystem or pathway that their identifiers have in BiGG, VMH, KEGG or MetaCyc, so a group may be only a fragment of its pathway.

reaction | equation | compartment | EC | gene rule | PMID
(R)-Glycerate:NAD+ oxidoreductase | NAD + Glycerate ⇌ NADH + H+ + Tartronate semialdehyde | cytosol | 1.1.1.60 | AU14_RS15335 and AU14_RS02795 | -
hydroxypyruvate aldose-ketose-isomerase | Hydroxypyruvate ⇌ Tartronate semialdehyde | cytosol | 5.3.1.22 | AU14_RS15340 | -
(R)-Glycerate:NADP+ oxidoreductase | NADP + Glycerate ⇌ NADPH + H+ + Tartronate semialdehyde | cytosol | 1.1.1.60 | AU14_RS15335 and AU14_RS02795 | -
isocitrate glyoxylate-lyase (succinate-forming) | Isocitrate ⇌ Succinate + Glyoxalate | cytosol | 4.1.3.1 | AU14_RS17880 | -
aldehyde dehydrogenase (glyoxylate, NAD) | H2O + NAD + Glyoxalate ⇌ NADH + 2 H+ + Oxalate | cytosol | - | AU14_RS07890 | -
4-hydroxy-2-oxoglutarate glyoxylate-lyase (pyruvate-forming) | 4-Hydroxy-2-oxoglutarate ⇌ Pyruvate + Glyoxalate | cytosol | 4.1.3.16, 4.1.3.42 | AU14_RS13910 | -
hydrogen-peroxide:hydrogen-peroxide oxidoreductase | 2 H2O2 → 2 H2O + O2 | cytosol | 1.11.1.21, 1.11.1.6 | AU14_RS10635 | -
tartrate dehydrogenase | NAD + Tartrate ⇌ NADH + H+ + Oxaloglycolate | cytosol | 1.1.1.93 | AU14_RS09420 | -
meso-Tartaric acid:NAD+ oxidoreductase | NAD + meso-Tartrate ⇌ NADH + H+ + Oxaloglycolate | cytosol | 1.1.1.93 | AU14_RS09420 | -
10-Formyltetrahydrofolate amidohydrolase | H2O + 10-Formyltetrahydrofolate → Formate + H+ + Tetrahydrofolate | cytosol | 3.5.1.10 | AU14_RS03425 | -
Formate:NAD+ oxidoreductase | NAD + Formate → NADH + CO2 | cytosol | 1.17.1.9, 1.2.1.2 | AU14_RS10780 | -
L-Glutamate:ferredoxin oxidoreductase (transaminating) | 2 L-Glutamate + 2 Oxidizedferredoxin ⇌ 2-Oxoglutarate + L-Glutamine + 2 H+ + 2 Reducedferredoxin | cytosol | 1.4.7.1 | AU14_RS16010 | -
2-Phosphoglycolate phosphohydrolase | H2O + 2-Phosphoglycolate → Phosphate + Glycolate | cytosol | 3.1.3.18 | AU14_RS08120 | -
Glycolate:oxygen 2-oxidoreductase | O2 + Glycolate → H2O2 + Glyoxalate | cytosol | 1.1.3.15 | AU14_RS04265 | -

Genes: AU14_RS15335, AU14_RS02795, AU14_RS17880, AU14_RS15340, AU14_RS07890, AU14_RS10635, AU14_RS09420, AU14_RS04265, AU14_RS13910, AU14_RS03425, AU14_RS16010, AU14_RS10780, AU14_RS08120